Biosynthesis of various antibiotics - Clostridium felsineum DSM 794
KEGG pathway cfb00998
Organism: Clostridium felsineum DSM 794 (Prokaryotes > Bacteria > Clostridia > Clostridium)
Projected from a reference pathway through KEGG orthologs, so not all of it need apply to this organism.
Class: Metabolism > Biosynthesis of other secondary metabolites

## Reactions
  Anthraniloyl-CoA => 2-Methylquinolin-4-ol. Anthraniloyl-CoA + 2 Malonyl-CoA <=> 2-Methylquinolin-4-ol + 3 CO2 + 3 CoA (R12049, EC 2.3.1.-). Catalysed by acyl carrier protein: acpP_4 (CLFE_022170).
